# Lipid metabolism > lipid degradation > sphingolipid degradation > sphingosine-1-phosphate lyase

Organism: Actinidia chinensis
Source: MapMan bin assignment (PLAZA 5.0)

Genes assigned to this bin (1):
- Actinidia39799

Identifier: 5.7.5.4
Parent bin: Lipid metabolism > lipid degradation > sphingolipid degradation
